Organism: Geotalea uraniireducens Rf4, genome GCF_000016745.1 (Thermodesulfobacteriota); 3 of 3 orthologous groups of one pathway present.

- LipA, Lipoate synthase (COG0320; EC 2.8.1.8): GURA_RS02050 (WP_268741761.1, 292 aa)
  [[Fe-S] cluster scaffold protein carrying a second [4Fe-4S](2+) cluster] + N(6)-octanoyl-L-lysyl-[protein] + 2 oxidized [2Fe-2S]-[ferredoxin] + 2 S-adenosyl-L-methionine + 4 H(+) = [[Fe-S] cluster scaffold protein] + N(6)-[(R)-dihydrolipoyl]-L-lysyl-[protein] + 4 Fe(3+) + 2 hydrogen sulfide + 2 5'-deoxyadenosine + 2 L-methionine + 2 reduced [2Fe-2S]-[ferredoxin]
- LipB, Lipoate-protein ligase B (COG0321; EC 2.3.1.181): GURA_RS06475 (WP_011938191.1, 214 aa)
  octanoyl-[ACP] + L-lysyl-[protein] = N(6)-octanoyl-L-lysyl-[protein] + holo-[ACP] + H(+)
- LplA, Lipoate-protein ligase A (COG0095; EC 6.3.1.20): GURA_RS02035 (WP_041245672.1, 271 aa)
  L-lysyl-[lipoyl-carrier protein] + (R)-lipoate + ATP = N(6)-[(R)-lipoyl]-L-lysyl-[lipoyl-carrier protein] + AMP + diphosphate + H(+)

Pathway or system: Lipoate biosynthesis.
